EMBL GEMs Ileibacterium valens NYU BL A3: genome-scale metabolic model of Ileibacterium valens NYU BL A3
Built automatically with CarveMe from the RefSeq genome (Machado et al. 2018, PMID 30192979).

The model has 861 reactions, 672 metabolites and 426 genes. Metabolites by compartment: cytosol 515, extracellular space 97, periplasm 60.
The model file names no subsystems; reactions are grouped by the subsystem or pathway that their identifiers have in BiGG, VMH, KEGG or MetaCyc, so a group may be only a fragment of its pathway.

Subsystems (reactions, genes):
- Exchange and demand reactions: 99, 0
- Cofactor and Prosthetic Group Biosynthesis: 77, 47
- Alternate Carbon Metabolism: 60, 50
- Transport: 58, 51
- Nucleotide Salvage Pathway: 46, 21
- Transport, Inner Membrane: 35, 18
- Cell Envelope Biosynthesis: 35, 26
- Membrane Lipid Metabolism: 31, 5
- Transport, extracellular: 27, 10
- Transport, Outer Membrane Porin: 26, 1
- Inorganic Ion Transport and Metabolism: 25, 15
- Tyrosine, Tryptophan, and Phenylalanine Metabolism: 19, 23
- Glycolysis / Gluconeogenesis: 19, 30
- Purine and Pyrimidine Biosynthesis: 18, 20
- Glycerophospholipid metabolism: 16, 2
- Valine, leucine, and isoleucine metabolism: 15, 11
- Methionine Metabolism: 15, 13
- Reactions with no subsystem: 14, 12
- Arginine and proline metabolism: 13, 12
- Threonine and Lysine Metabolism: 13, 14
- Cysteine Metabolism: 12, 7
- Histidine metabolism: 10, 11
- Folate Metabolism: 9, 5
- Pentose phosphate pathway: 9, 11
- Carbohydrates and related molecules: 8, 5
- Citric Acid Cycle: 8, 5
- Pyruvate metabolism: 7, 9
- Amino acids and related molecules: 7, 4
- Alanine and Aspartate Metabolism: 7, 12
- Glycine and Serine Metabolism: 7, 9
- Galactose metabolism: 6, 5
- Glutamate metabolism: 6, 6
- Nucleotides and nucleic acids: 5, 2
- Transport, Outer Membrane: 4, 1
- Lipids: 4, 1
- Butanoate metabolism: 4, 2
- Anaplerotic Reactions: 4, 3
- Lipopolysaccharide Biosynthesis / Recycling: 4, 0
- Lysine biosynthesis: 3, 1
- Starch metabolism: 3, 2
- Starch and sucrose metabolism: 3, 3
- Folate biosynthesis: 3, 0
- Central Metabolism: 3, 2
- Glycine, serine, alanine, and threonine metabolism: 3, 3
- Fatty Acid Degradation: 2, 2
- Nucleotide Metabolism: 2, 2
- Aromatic Compound degradation: 2, 0
- Oxidative Phosphorylation: 2, 3
- Riboflavin metabolism: 2, 1
- Polyprenyl Metabolism: 2, 1
- Fructose and mannose metabolism: 2, 2
- Glucan Metabolism: 2, 1
- Glyoxylate and dicarboxylate metabolism: 2, 1
- Methylglyoxal Metabolism: 2, 2
- Mannitol Metabolism: 2, 1
- Vitamins and Cofactor Biosynthesis: 2, 2
- Biomass and maintenance functions: 2, 3
- Respiration: 2, 2
- Nucleotides: 1, 1
- Coenzymes and prosthetic groups: 1, 0
- IMP Biosynthesis: 1, 1
- Glycerolipid metabolism: 1, 2
- Phenylalanine, tyrosine and tryptophan biosynthesis: 1, 2
- Glycine, serine and threonine metabolism: 1, 0
- Other Amino Acid Metabolism: 1, 1
- Pyrimidine metabolism: 1, 1
- Fatty Acid Metabolism: 1, 0
- Phosphate and sulfur: 1, 0
- Membrane bioenergetics: 1, 1
- Glyoxylate Metabolism: 1, 1
- Glycogen Metabolism: 1, 1
- Calvin cycle/Pentose phosphate pathway: 1, 0
- Laminarine Metabolism: 1, 1
- Photosynthesis: 1, 1
- NAD Metabolism: 1, 1
- Nicotinate and nicotinamide metabolism: 1, 1
- Amino Acid Metabolism: 1, 2
- Photorespiration/Glyoxylate Degredation: 1, 1
- Vitamin B6 metabolism: 1, 1
- Raffinose Metabolism: 1, 1
- Alternate Carbon source: 1, 1
- Secondary transporters: 1, 0
- Glycogen and sucrose metabolism: 1, 0
- Alanine, aspartate and glutamate metabolism: 1, 0
- FUM transport: 1, 0
- Lipopolysaccharide biosynthesis: 1, 1
- Cofactor and Prosthetic Group Metabolism: 1, 2
- ATP-driven transport: 1, 5
- Tryptophan metabolism: 1, 1
- Sulfur metabolism: 1, 0
- Aminosugar metabolism: 1, 1

Biomass reaction Biomass reaction: 0.000215957 10-Formyltetrahydrofolate + 0.497466 L-Alanine + 0.000215957 S-Adenosyl-L-methionine + 0.286451 L-Arginine + 0.233442 L-Asparagine + 0.233442 L-Aspartate + 52.4155 ATP + 0.00504062 Calcium + 0.00504062 Chloride + 0.000557809 Coenzyme A + 9.68419e-05 Co2+ + 0.129292 CTP + 0.000686609 Cu2+ + 0.0886878 L-Cysteine + 0.0253397 DATP + 0.0261638 DCTP + 0.0261638 DGTP + 0.0253397 DTTP + 0.000215957 Flavin adenine dinucleotide oxidized + 0.00650293 Fe2+ + 0.00756142 Fe3+ + 0.254849 L-Glutamine + 0.254849 L-Glutamate + 0.59329 Glycine + 0.208303 GTP + 47.0666 H2O + 0.0917461 L-Histidine + 0.281354 L-Isoleucine + 0.189029 Potassium + 0.436303 L-Leucine + 0.332324 L-Lysine + 0.148832 L-Methionine + 0.00840103 Magnesium + 0.000215957 5,10-Methylenetetrahydrofolate + 0.000669178 Mn2+ + 9.68419e-05 Menaquinol 8 + 0.00177318 Nicotinamide adenine dinucleotide + 0.000432883 Nicotinamide adenine dinucleotide phosphate + 0.179414 L-Phenylalanine + 0.214074 L-Proline + 0.000215957 Pyridoxal 5'-phosphate + 0.000215957 Riboflavin + 0.208977 L-Serine + 0.004201 Sulfate + 0.000215957 5,6,7,8-Tetrahydrofolate + 0.000215957 Thiamine diphosphate + 0.245675 L-Threonine + 0.0550478 L-Tryptophan + 0.133541 L-Tyrosine + 0.0968419 Undecaprenyl-diphospho-N-acetylmuramoyl-(N-acetylglucosamine)-L-ala-D-glu-meso-2,6-diaminopimeloyl-D-ala-D-ala + 0.139553 UTP + 0.409798 L-Valine + 0.000330231 Zinc => 52.2462 ADP + 52.2462 H+ + 52.242 Phosphate + 0.749462 Diphosphate